oleate biosynthesis I (plants)

Organism: Zea mays Il14H
Source: MaizeGDB_E2P2_Il14H E2P2 pathway table (computationally predicted pathway/genome database)

Identifier: PWY-5147
Synonyms: stearoyl-ACP desaturation pathway
Pathway class: Oleate Biosynthesis
Linked pathways: a stearoyl-[acp] -> stearate biosynthesis II (bacteria and plants)
Evidence in the reference record: computational

Summary (from the reference record of this pathway):
In most plants, the primary products of the fatty acid biosynthesis pathway (fatty acid elongation -- saturated) are palmitoyl-ACP (16:0-ACP) and stearoyl-ACP (18:0-ACP) which give rise to the two commonly found saturated fatty acids palmitate (16:0) and stearate (18:0) respectively. In addition to saturated fatty acids, plants also produce a large amount of unsaturated fatty acids such as 16:1, 16:2, 16:3, 18:1, 18:2, and 18:3. Stearoyl-ACP desaturase (a delta9 desaturase) is ubiquitous to plants. It introduces the first double bond to stearoyl-ACP in generating oleoyl-ACP (18:1-ACP) which gives rise to oleate (18:1), the most common mono-unsaturated fatty acid. After free oleate and palmitate have been incorporated into lipids, additional double bounds are inserted to give rise to 16:1, 16:2, 16:3, 18:2, and 18:3 unsaturated fatty acids (glycolipid desaturation, phospholipid desaturation).

Reaction steps:
1. a stearoyl-[acp] + 2 reduced ferredoxin [iron-sulfur] cluster + dioxygen + 2 H+ => an oleoyl-[acp] + 2 oxidized ferredoxin [iron-sulfur] cluster + 2 H2O (EC 1.14.19.2; RXN-7903)
   enzyme: stearoyl-[acyl-carrier-protein] 9-desaturase, encoded by Zm00028ab025260, Zm00028ab026900, Zm00028ab087090, Zm00028ab146670, Zm00028ab186210, Zm00028ab231790, Zm00028ab300420, Zm00028ab326260, Zm00028ab374160, Zm00028ab374290, Zm00028ab375830, Zm00028ab424640, Zm00028ab432730
2. an oleoyl-[acp] + H2O => a soluble [acyl-carrier protein] + oleate + H+ (EC 3.1.2.14; 3.1.2.14-RXN)
   enzyme: oleoyl-[acyl-carrier-protein] hydrolase, encoded by Zm00028ab096350, Zm00028ab104370, Zm00028ab255960, Zm00028ab277260, Zm00028ab284290, Zm00028ab326110, Zm00028ab387370, Zm00028ab395800, Zm00028ab445720
3. oleate + coenzyme A + ATP => oleoyl-CoA + AMP + diphosphate (EC 6.2.1.3; RXN-9644)
   enzyme: long-chain-fatty-acid--CoA ligase, encoded by Zm00028ab084160, Zm00028ab095180, Zm00028ab121340, Zm00028ab132950, Zm00028ab155990, Zm00028ab160430, Zm00028ab160600, Zm00028ab162600, Zm00028ab201580, Zm00028ab202300, Zm00028ab206620, Zm00028ab207770, Zm00028ab224160, Zm00028ab364450, Zm00028ab375090, Zm00028ab386550, Zm00028ab415530, Zm00028ab418650, Zm00028ab428700, Zm00028ab446390

Genes (42): Zm00028ab025260, Zm00028ab026900, Zm00028ab087090, Zm00028ab146670, Zm00028ab186210, Zm00028ab231790, Zm00028ab300420, Zm00028ab326260, Zm00028ab374160, Zm00028ab374290, Zm00028ab375830, Zm00028ab424640, Zm00028ab432730, Zm00028ab096350, Zm00028ab104370, Zm00028ab255960, Zm00028ab277260, Zm00028ab284290, Zm00028ab326110, Zm00028ab387370, Zm00028ab395800, Zm00028ab445720, Zm00028ab084160, Zm00028ab095180, Zm00028ab121340, Zm00028ab132950, Zm00028ab155990, Zm00028ab160430, Zm00028ab160600, Zm00028ab162600, Zm00028ab201580, Zm00028ab202300, Zm00028ab206620, Zm00028ab207770, Zm00028ab224160, Zm00028ab364450, Zm00028ab375090, Zm00028ab386550, Zm00028ab415530, Zm00028ab418650, Zm00028ab428700, Zm00028ab446390
